Protein homeostasis > ubiquitin-proteasome system > ubiquitin-fold protein deconjugation > ubiquitin deconjugation > OTU deubiquitinase activities
Triticum dicoccoides, MapMan bin assignment (PLAZA 5.0)

Identifier: 19.2.3.1.2
Parent bin: Protein homeostasis > ubiquitin-proteasome system > ubiquitin-fold protein deconjugation > ubiquitin deconjugation
Child terms with annotated genes: Protein homeostasis > ubiquitin-proteasome system > ubiquitin-fold protein deconjugation > ubiquitin deconjugation > OTU deubiquitinase activities > deubiquitinase (OTU1) (2); Protein homeostasis > ubiquitin-proteasome system > ubiquitin-fold protein deconjugation > ubiquitin deconjugation > OTU deubiquitinase activities > deubiquitinase (OTU2) (2); Protein homeostasis > ubiquitin-proteasome system > ubiquitin-fold protein deconjugation > ubiquitin deconjugation > OTU deubiquitinase activities > deubiquitinase (OTU3-4) (5); Protein homeostasis > ubiquitin-proteasome system > ubiquitin-fold protein deconjugation > ubiquitin deconjugation > OTU deubiquitinase activities > deubiquitinase (OTU5) (2); Protein homeostasis > ubiquitin-proteasome system > ubiquitin-fold protein deconjugation > ubiquitin deconjugation > OTU deubiquitinase activities > deubiquitinase (OTU6-12) (19)

Protein homeostasis > ubiquitin-proteasome system > ubiquitin-fold protein deconjugation > ubiquitin deconjugation > OTU deubiquitinase activities > deubiquitinase (OTU1) (2):
TRIDC7BG025610 LOC119330489

Protein homeostasis > ubiquitin-proteasome system > ubiquitin-fold protein deconjugation > ubiquitin deconjugation > OTU deubiquitinase activities > deubiquitinase (OTU2) (2):
LOC119324595, LOC119315422

Protein homeostasis > ubiquitin-proteasome system > ubiquitin-fold protein deconjugation > ubiquitin deconjugation > OTU deubiquitinase activities > deubiquitinase (OTU3-4) (5):
LOC119277845, LOC119285219, LOC119290883, LOC119312265, TRIDC5AG064120

Protein homeostasis > ubiquitin-proteasome system > ubiquitin-fold protein deconjugation > ubiquitin deconjugation > OTU deubiquitinase activities > deubiquitinase (OTU5) (2):
TRIDC5AG010230, LOC119307583

Protein homeostasis > ubiquitin-proteasome system > ubiquitin-fold protein deconjugation > ubiquitin deconjugation > OTU deubiquitinase activities > deubiquitinase (OTU6-12) (19):
LOC119318552, LOC119323956, LOC119324706, LOC119330510, LOC119339950, LOC119355040, LOC119355100, LOC119357018, LOC119364168, LOC119364226, LOC119366284, TRIDC2AG005180, TRIDC2AG027030, TRIDC4AG047700, TRIDC4BG061300, TRIDC5BG005400, TRIDC5BG083350, TRIDC6AG019560, TRIDC6BG006710
